Organism: Bacillus mesophilus. Proteins placed by automatic annotation (unreviewed entries).

Member: coproporphyrinogen III oxidase (coproporphyrin-forming) (EC 1.3.3.15). Genes: G4D63_03160 (A0A6M0Q3J8)
  coproporphyrinogen III + 3 O2 = coproporphyrin III + 3 H2O2 [RHEA:43436]
Member: coproporphyrin ferrochelatase (EC 4.99.1.9). Genes: hemH (G4D63_03105, A0A6M0Q3G2)
  Fe-coproporphyrin III + 2 H(+) = coproporphyrin III + Fe(2+) [RHEA:49572]

Pathway: protoheme biosynthesis (porphyrin-containing compound metabolism) in Bacillus mesophilus.
